EMBL GEMs Kordiimonas lacus S3 22: Membrane Metabolism
Organism: Kordiimonas lacus S3 22
10 reactions and 1 gene.
The model file names no subsystems; reactions are grouped by the subsystem or pathway that their identifiers have in BiGG, VMH, KEGG or MetaCyc, so a group may be only a fragment of its pathway.

reaction | equation | compartment | EC | gene rule | PMID
FASm220 | 3 H+ + (S)-Methylmalonyl-CoA + 2 NADPH + Arachidic acid → CO2 + CoA + H2O + 2 NADP+ + Methyl behenic acid | cytosol | - | WP_068305207.1 | -
FASm240 | 3 H+ + (S)-Methylmalonyl-CoA + 2 NADPH + Methyl behenic acid → CO2 + CoA + H2O + 2 NADP+ + Dimethyl lignoceric acid | cytosol | - | WP_068305207.1 | -
FASm260 | 3 H+ + (S)-Methylmalonyl-CoA + 2 NADPH + Dimethyl lignoceric acid → CO2 + CoA + H2O + 2 NADP+ + Tri-methyl hexacosanoate | cytosol | - | WP_068305207.1 | -
FASm280 | 3 H+ + (S)-Methylmalonyl-CoA + 2 NADPH + Tri-methyl hexacosanoate → CO2 + CoA + H2O + 2 NADP+ + Tetra-methyl octacosanoate | cytosol | - | WP_068305207.1 | -
PDIMAS | 2 H+ + 2 Tetra-methyl octacosanoate + Phthiocerol A → 2 H2O + Phthiocerol dimycocerosate A (Mtb) | cytosol | - | - | -
GGLUCT2 | 5 L Glutamyl L alanine → L-Alanine + 5-Oxoproline | cytosol | - | - | -
PREPTHS | 14 H+ + 2 Malonyl-CoA + 2 (S)-Methylmalonyl-CoA + 10 NADPH + Eicosanoyl-ACP (n-C20:0) → 2 CO2 + 4 CoA + 5 H2O + 10 NADP+ + Phthiocerol precursor bound ACP | cytosol | - | - | -
PREPHACPH | H2O + Phthiocerol precursor bound ACP → Acyl carrier protein + H+ + Phthiocerol precursor | cytosol | - | - | -
PHTHDLS | H+ + Phthiocerol precursor → CO2 + Phthiodolone | cytosol | - | - | -
PHTHS | S-Adenosyl-L-methionine + NADPH + Phthiodolone → S-Adenosyl-L-homocysteine + NADP+ + Phthiocerol A | cytosol | - | - | -